Tetrahydrofolylpolyglutamate biosynthesis in Eremothecium cymbalariae DBVPG#7215

Class: Cofactor biosynthesis. Proteins placed by automatic annotation (unreviewed entries).

Member: tetrahydrofolate synthase (EC 6.3.2.17). Genes: Ecym_2404 (G8JP79)
  (6S)-5,6,7,8-tetrahydrofolyl-(gamma-L-Glu)(n) + L-glutamate + ATP = (6S)-5,6,7,8-tetrahydrofolyl-(gamma-L-Glu)(n+1) + ADP + phosphate + H(+) [RHEA:10580]
Member: dihydrofolate synthase (EC 6.3.2.12). Genes: Ecym_6102 (G8JV18)
  7,8-dihydropteroate + L-glutamate + ATP = 7,8-dihydrofolate + ADP + phosphate + H(+) [RHEA:23584]
